Organism: Cucumis sativus
Source: MapMan bin assignment (MapMan store resource 536)

Genes assigned to this bin (1):
- csav3_1g003250

MapMan bin: Chromatin organisation > post-translational histone modification > PRC1 bifunctional histone ubiquitination and methylation reader complex > core components > LHP1 modification reader activity > regulatory protein (ELP1) of LHP1 activity
Identifier: 12.3.4.1.3.2
Parent bin: Chromatin organisation > post-translational histone modification > PRC1 bifunctional histone ubiquitination and methylation reader complex > core components > LHP1 modification reader activity
